beta-Alanine metabolism - Pseudomonas serboccidentalis
KEGG pathway plis00410
Organism: Pseudomonas serboccidentalis (Prokaryotes > Bacteria > other Gammaproteobacteria > Pseudomonas)
The steps and any description are KEGG's general ones. This genome's genes are matched to them by orthology.
Only part of this genome's gene assignments is listed here.
Class: Metabolism > Metabolism of other amino acids

Pyrimidine degradation, uracil => beta-alanine, thymine => 3-aminoisobutanoate (module M00046, complete in this genome):
1) Uracil <=> 5,6-Dihydrouracil. 5,6-Dihydrouracil + NAD+ <=> Uracil + NADH + H+ (R00977, EC 1.3.1.1). Catalysed by dihydropyrimidine dehydrogenase (NAD+) subunit PreA: preA (NN484_23520).
2) 5,6-Dihydrouracil <=> 3-Ureidopropionate. 5,6-Dihydrouracil + H2O <=> 3-Ureidopropionate (R02269, EC 3.5.2.2). Catalysed by dihydropyrimidinase: hydA (NN484_23530).
3) 3-Ureidopropionate <=> beta-Alanine. 3-Ureidopropionate + H2O <=> beta-Alanine + CO2 + Ammonia (R00905, EC 3.5.1.6). Catalysed by beta-ureidopropionase / N-carbamoyl-L-amino-acid hydrolase: NN484_23540.
4) New starting compound: Thymine => (R)-5,6-Dihydrothymine. (R)-5,6-Dihydrothymine + NAD+ <=> Thymine + NADH + H+ (R11026, EC 1.3.1.1). Catalysed by dihydropyrimidine dehydrogenase (NAD+) subunit PreA: preA.
5) (R)-5,6-Dihydrothymine => (R)-3-Ureidoisobutyrate. (R)-5,6-Dihydrothymine + H2O <=> (R)-3-Ureidoisobutyrate (R03055, EC 3.5.2.2). Catalysed by dihydropyrimidinase: hydA.
6) (R)-3-Ureidoisobutyrate => (R)-3-Amino-2-methylpropanoate. (R)-3-Ureidoisobutyrate + H2O <=> (R)-3-Amino-2-methylpropanoate + CO2 + Ammonia (R04666, EC 3.5.1.6). Catalysed by beta-ureidopropionase / N-carbamoyl-L-amino-acid hydrolase: NN484_23540.

Further reactions:
- Propenoyl-CoA <=> 3-Hydroxypropionyl-CoA. 3-Hydroxypropionyl-CoA <=> Propenoyl-CoA + H2O (R03045, EC 4.2.1.17). Catalysed by 3-hydroxyacyl-CoA dehydrogenase / enoyl-CoA hydratase / 3-hydroxybutyryl-CoA epimerase / enoyl-CoA isomerase: fadB (NN484_18360).
- beta-Alanine => Pantothenate. ATP + (R)-Pantoate + beta-Alanine <=> AMP + Diphosphate + Pantothenate (R02473, EC 6.3.2.1). Catalysed by pantoate--beta-alanine ligase: panC (NN484_11955).

Modules complete in this genome:
- Pyrimidine degradation, uracil => beta-alanine, thymine => 3-aminoisobutanoate (M00046)
